IMP biosynthesis via de novo pathway in BD1-7 clade bacterium

Class: Purine metabolism. Proteins placed by automatic annotation (unreviewed entries).

Sub-pathway: IMP from 5-formamido-1-(5-phospho-D-ribosyl)imidazole-4-carboxamide
Step 1 of 1: IMP cyclohydrolase (EC 3.5.4.10); phosphoribosylaminoimidazolecarboxamide formyltransferase (EC 2.1.2.3). Genes: purH (OPDIPICF_01601, A0A5S9Q9F9)
  IMP + H2O = 5-formamido-1-(5-phospho-D-ribosyl)imidazole-4-carboxamide [RHEA:18445]
  (6R)-10-formyltetrahydrofolate + 5-amino-1-(5-phospho-beta-D-ribosyl)imidazole-4-carboxamide = 5-formamido-1-(5-phospho-D-ribosyl)imidazole-4-carboxamide + (6S)-5,6,7,8-tetrahydrofolate [RHEA:22192]

Sub-pathway: N(1)-(5-phospho-D-ribosyl)glycinamide from 5-phospho-alpha-D-ribose 1-diphosphate
Step 1 of 2: amidophosphoribosyltransferase (EC 2.4.2.14). Genes: purF (OPDIPICF_01182, A0A5S9PS10)
  5-phospho-beta-D-ribosylamine + L-glutamate + diphosphate = 5-phospho-alpha-D-ribose 1-diphosphate + L-glutamine + H2O [RHEA:14905]
Step 2 of 2: phosphoribosylamine--glycine ligase (EC 6.3.4.13). Genes: purD (OPDIPICF_01602, A0A5S9Q9W2)
  5-phospho-beta-D-ribosylamine + glycine + ATP = N(1)-(5-phospho-beta-D-ribosyl)glycinamide + ADP + phosphate + H(+) [RHEA:17453]

Sub-pathway: N(2)-formyl-N(1)-(5-phospho-D-ribosyl)glycinamide from N(1)-(5-phospho-D-ribosyl)glycinamide (10-formyl THF route)
Step 1 of 1: phosphoribosylglycinamide formyltransferase 1 (EC 2.1.2.2). Genes: purN (OPDIPICF_03007, A0A5S9QXX1)
  N(1)-(5-phospho-beta-D-ribosyl)glycinamide + (6R)-10-formyltetrahydrofolate = N(2)-formyl-N(1)-(5-phospho-beta-D-ribosyl)glycinamide + (6S)-5,6,7,8-tetrahydrofolate + H(+) [RHEA:15053]

Sub-pathway: N(2)-formyl-N(1)-(5-phospho-D-ribosyl)glycinamide from N(1)-(5-phospho-D-ribosyl)glycinamide (formate route)
Step 1 of 1: phosphoribosylglycinamide formyltransferase 2 (EC 6.3.1.21). Genes: purT (OPDIPICF_01065, A0A5S9PPR2)
  N(1)-(5-phospho-beta-D-ribosyl)glycinamide + formate + ATP = N(2)-formyl-N(1)-(5-phospho-beta-D-ribosyl)glycinamide + ADP + phosphate + H(+) [RHEA:24829]

Sub-pathway: 5-amino-1-(5-phospho-D-ribosyl)imidazole from N(2)-formyl-N(1)-(5-phospho-D-ribosyl)glycinamide
Step 1 of 2: phosphoribosylformylglycinamidine synthase (EC 6.3.5.3). Genes: purL (OPDIPICF_00458, A0A5S9N1E8)
  N(2)-formyl-N(1)-(5-phospho-beta-D-ribosyl)glycinamide + L-glutamine + ATP + H2O = 2-formamido-N(1)-(5-O-phospho-beta-D-ribosyl)acetamidine + L-glutamate + ADP + phosphate + H(+) [RHEA:17129]
Step 2 of 2: phosphoribosylformylglycinamidine cyclo-ligase (EC 6.3.3.1). Genes: purM (OPDIPICF_03006, A0A5S9QWM6)
  2-formamido-N(1)-(5-O-phospho-beta-D-ribosyl)acetamidine + ATP = 5-amino-1-(5-phospho-beta-D-ribosyl)imidazole + ADP + phosphate + H(+) [RHEA:23032]

Sub-pathway: 5-amino-1-(5-phospho-D-ribosyl)imidazole-4-carboxylate from 5-amino-1-(5-phospho-D-ribosyl)imidazole (N5-CAIR route)
Step 2 of 2: 5-(carboxyamino)imidazole ribonucleotide mutase (EC 5.4.99.18). Genes: purE_2 (OPDIPICF_01883, A0A5S9N155), purE_1 (OPDIPICF_00923, A0A5S9PML5)
  5-carboxyamino-1-(5-phospho-D-ribosyl)imidazole + H(+) = 5-amino-1-(5-phospho-D-ribosyl)imidazole-4-carboxylate [RHEA:13193]

Sub-pathway: 5-amino-1-(5-phospho-D-ribosyl)imidazole-4-carboxamide from 5-amino-1-(5-phospho-D-ribosyl)imidazole-4-carboxylate
Step 1 of 2: phosphoribosylaminoimidazolesuccinocarboxamide synthase (EC 6.3.2.6). Genes: purC (OPDIPICF_04274, A0A5S9P741)
  5-amino-1-(5-phospho-D-ribosyl)imidazole-4-carboxylate + L-aspartate + ATP = (2S)-2-[5-amino-1-(5-phospho-beta-D-ribosyl)imidazole-4-carboxamido]succinate + ADP + phosphate + 2 H(+) [RHEA:22628]
Step 2 of 2: adenylosuccinate lyase (EC 4.3.2.2). Genes: purB (OPDIPICF_03379, A0A5S9R0N2)
  N(6)-(1,2-dicarboxyethyl)-AMP = fumarate + AMP [RHEA:16853]
  (2S)-2-[5-amino-1-(5-phospho-beta-D-ribosyl)imidazole-4-carboxamido]succinate = 5-amino-1-(5-phospho-beta-D-ribosyl)imidazole-4-carboxamide + fumarate [RHEA:23920]

Sub-pathway: formate from 10-formyl-5,6,7,8-tetrahydrofolate
Step 1 of 1: formyltetrahydrofolate deformylase (EC 3.5.1.10). Genes: purU (OPDIPICF_02572, A0A5S9QSI8)
  (6R)-10-formyltetrahydrofolate + H2O = (6S)-5,6,7,8-tetrahydrofolate + formate + H(+) [RHEA:19833]
